Organism: Chlamydomonas reinhardtii
Source: MapMan bin assignment (PLAZA 5.0)

Genes assigned to this bin (2):
- CHLRE_06g282000v5 (uncharacterized protein)
- CHLRE_13g579598v5 (uncharacterized protein)

MapMan bin: Carbohydrate metabolism > starch metabolism > biosynthesis > starch synthase activities > starch synthase (SSIII)
Identifier: 3.2.2.4.3
Parent bin: Carbohydrate metabolism > starch metabolism > biosynthesis > starch synthase activities
